MapMan bin: RNA biosynthesis > RNA polymerase II-dependent transcription > transcription initiation > TFIIh basal transcription factor complex > core module > component TFB2
Species: Salvia bowleyana
Database: MapMan bin assignment (PLAZA 5.0)
Identifier: 15.3.3.5.1.5
Parent bin: RNA biosynthesis > RNA polymerase II-dependent transcription > transcription initiation > TFIIh basal transcription factor complex > core module

Genes assigned to this bin (1):
- SalBow3G0169
